MapMan bin: Protein modification > phosphorylation > CMGC protein kinase superfamily > CK-II protein kinase heterodimer > regulatory subunit beta
Species: Asparagus officinalis
Database: MapMan bin assignment (PLAZA 5.0)
Identifier: 18.4.3.9.2
Parent bin: Protein modification > phosphorylation > CMGC protein kinase superfamily > CK-II protein kinase heterodimer

Genes assigned to this bin (4):
- evm.TU.AsparagusV1_03.2060.V1.1
- evm.TU.AsparagusV1_08.356.V1.1
- evm.TU.AsparagusV1_09.1556.V1.1
- evm.TU.AsparagusV1_10.853.V1.1
